Tryptophan metabolism - Candidatus Micrarchaeum sp. A_DKE
KEGG pathway miy00380
Organism: Candidatus Micrarchaeum sp. A_DKE (Prokaryotes > Archaea > Microcaldota > Micrarchaeum)
Derived from the reference map by orthology, which does not show that the pathway is active here.
Only part of this genome's gene assignments is listed here.
Class: Metabolism > Amino acid metabolism

Reactions
- L-Formylkynurenine => L-Kynurenine. L-Formylkynurenine + H2O <=> Formate + L-Kynurenine (R01959, EC 3.5.1.9). Catalysed by arylformamidase: Micr_00531.
- Formylanthranilate => Anthranilate. Formylanthranilate + H2O <=> Formate + Anthranilate (R00988, EC 3.5.1.9). Catalysed by arylformamidase: Micr_00531.
- 2-Oxoadipate => Glutaryl-CoA. 2-Oxoadipate + CoA + NAD+ <=> Glutaryl-CoA + CO2 + NADH + H+ (R01933, EC 1.2.1.-). Catalysed by dihydrolipoyl dehydrogenase: lpdA_4 (Micr_00703).
- Acetoacetyl-CoA => Acetyl-CoA. 2 Acetyl-CoA <=> CoA + Acetoacetyl-CoA (R00238, EC 2.3.1.9). Catalysed by acetyl-CoA C-acetyltransferase: Micr_00345.
- 5-Hydroxy-N-formylkynurenine => 5-Hydroxykynurenine. 5-Hydroxy-N-formylkynurenine + H2O <=> 5-Hydroxykynurenine + Formate (R04911, EC 3.5.1.9). Catalysed by arylformamidase: Micr_00531.
